Sulfur metabolism in Anoxybacillus gonensis G2
Subsystem of EMBL GEMs Anoxybacillus gonensis G2, a genome-scale metabolic model of Anoxybacillus gonensis G2. It holds 5 reactions and 4 genes.
The model file names no subsystems; reactions are grouped by the subsystem or pathway that their identifiers have in BiGG, VMH, KEGG or MetaCyc, so a group may be only a fragment of its pathway.

1. Adenosine 5'-phosphosulfate reductase;, EC 1.8.4.10
   Adenosine 5'-phosphosulfate + Reduced thioredoxin => AMP + 2 H+ + Sulfite + Oxidized thioredoxin  (cytosol)
   Genes: WP_009360822.1

2. FMNH2 dependent monooxygenase
   Reduced FMN + O2 + Taurine => Aminoacetaldehyde + FMN + H+ + H2O + Sulfite  (cytosol)

3. Aminoacetaldehyde oxidation
   Aminoacetaldehyde + H2O + NAD+ => Glycine + 2 H+ + NADH  (cytosol)
   Genes: WP_035065671.1

4. Sulfite reductase (menaquinol) periplasmic
   3 Menaquinol 8 [cytosol] + 2 H+ [periplasm] + Sulfite [periplasm] => 3 Menaquinone 8 [cytosol] + 3 H2O [periplasm] + Hydrogen sulfide [periplasm]
   Genes: WP_019418674.1 and WP_019418675.1

5. Sulfite reductase (cytochrome) periplasmic
   8 H+ + Sulfite + 6 Periplasmic cytochromes c type - reduced => 3 H2O + Hydrogen sulfide + 6 Periplasmic cytochromes c type oxidized  (periplasm)
   Genes: WP_019418674.1